Ergosterol biosynthesis in Puccinia graminis f. sp. tritici

Class: Steroid metabolism. Proteins placed by automatic annotation (unreviewed entries).

Other members. Genes: ERG2_1 (PGT21_005013, A0A5B0N3W8), ERG2_2 (PGT21_006373, A0A5B0Q5D6)
